One subsystem of AGORA2 Geimonas aurantiaca T 27, a genome-scale metabolic model of Geimonas aurantiaca T 27, version 2.01: 8 reactions and 7 genes.
Reactions are grouped by the subsystem they have in other AGORA2 strains.

reaction | equation | compartment | EC | gene rule | PMID
acyl-carrier protein synthase | apoprotein + CoA → acyl carrier protein + H+ + adenosine 3,5-bismonophosphate(4-) | cytoplasm | 2.7.8.7 | - | -
2 dehydropantoate 2 reductase | 2-Dehydropantoate + H+ + NADPH ⇌ NADP+ + (R)-Pantoate | cytoplasm | 1.1.1.169 | GAU_RS01285 or GAU_RS00590 | -
Pantothenate Kinase | ATP + (R)-Pantothenate → D-4-Phosphopantothenate + ADP + H+ | cytoplasm | 2.7.1.33 | GAU_RS16080 or GAU_RS08955 | -
Phosphopantothenate-Cysteine Ligase | D-4-Phosphopantothenate + ATP + L-cysteine → N-((R)-4-Phosphopantothenoyl)-L-cysteine + AMP + H+ + Diphosphate | cytoplasm | 6.3.2.-, 6.3.2.5 | GAU_RS11305 | -
Phosphopantothenoylcysteine Decarboxylase | N-((R)-4-Phosphopantothenoyl)-L-cysteine + H+ → CO2 + Pantetheine 4-phosphate | cytoplasm | 4.1.1.36 | GAU_RS11305 and GAU_RS11305 | -
Phosphopantetheine Adenylyltransferase (Ec 2.7.7.3) | ATP + H+ + Pantetheine 4-phosphate → Dephospho-CoA + Diphosphate | cytoplasm | - | GAU_RS09685 | -
Dephospho Coenzyme A Kinase | ATP + Dephospho-CoA → ADP + CoA + H+ | cytoplasm | 2.7.1.24 | GAU_RS03915 | -
(R)-4-Phosphopantothenate:L-Cysteine Ligase Ec:6.3.2.5 | D-4-Phosphopantothenate + CTP + L-cysteine → N-((R)-4-Phosphopantothenoyl)-L-cysteine + CMP + H+ + Diphosphate | cytoplasm | 6.3.2.5 | GAU_RS11305 | -

Subsystem: CoA synthesis